# Protein biosynthesis > translation initiation > mRNA loading > eIF-iso4F unwinding complex > component eIF-iso4G

Organism: Amborella trichopoda
Source: MapMan bin assignment (PLAZA 5.0)

Genes assigned to this bin (1):
- ATR0680G389

Identifier: 17.4.2.4.2
Parent bin: Protein biosynthesis > translation initiation > mRNA loading > eIF-iso4F unwinding complex
